RNA biosynthesis > DNA-dependent RNA polymerase (Pol) complexes > Pol IV catalytic components > subunit 1
Acer truncatum, MapMan bin assignment (PLAZA 5.0)

Identifier: 15.1.4.1
Parent bin: RNA biosynthesis > DNA-dependent RNA polymerase (Pol) complexes > Pol IV catalytic components

Genes assigned to this bin (1):
- Atru.chr9.1533
